Pathway: C5-Branched dibasic acid metabolism - Alicyclobacillus curvatus
KEGG pathway acur00660
Organism: Alicyclobacillus curvatus (Prokaryotes > Bacteria > Bacilli > Alicyclobacillus)
The steps and any description are KEGG's general ones. This genome's genes are matched to them by orthology.
Class: Metabolism > Carbohydrate metabolism

Isoleucine biosynthesis, pyruvate => 2-oxobutanoate (module M00535, partly present)
Step 1: Pyruvate => (R)-2-Methylmalate. Reaction R07399. No gene is listed for this step.
Step 2: (R)-2-Methylmalate <=> 2-Methylmaleate. (R)-2-Methylmalate <=> 2-Methylmaleate + H2O (R03896, EC 4.2.1.35). Catalysed by 3-isopropylmalate/(R)-2-methylmalate dehydratase large subunit: leuC (JZ785_14200); 3-isopropylmalate/(R)-2-methylmalate dehydratase small subunit: leuD (JZ785_14195).
Step 3: 2-Methylmaleate <=> D-erythro-3-Methylmalate. 2-Methylmaleate + H2O <=> D-erythro-3-Methylmalate (R03898, EC 4.2.1.35). Catalysed by 3-isopropylmalate/(R)-2-methylmalate dehydratase large subunit: leuC; 3-isopropylmalate/(R)-2-methylmalate dehydratase small subunit: leuD.
Step 4: D-erythro-3-Methylmalate <=> 2-Oxobutanoate. 2-Oxobutanoate + CO2 + NADH + H+ <=> D-erythro-3-Methylmalate + NAD+ (R00994, EC 1.1.1.85). Catalysed by 3-isopropylmalate dehydrogenase: leuB (JZ785_14205).

Further reactions
* Pyruvate => Parapyruvate. Parapyruvate <=> 2 Pyruvate (R00008, EC 4.1.3.17). Catalysed by 4-hydroxy-4-methyl-2-oxoglutarate aldolase: JZ785_21280.
* Pyruvate => (S)-2-Acetolactate. (S)-2-Acetolactate + CO2 <=> 2 Pyruvate (R00226, EC 2.2.1.6). Catalysed by acetolactate synthase I/II/III large subunit: JZ785_09200, ilvB (JZ785_14225), JZ785_20515; acetolactate synthase I/III small subunit: ilvN (JZ785_14220).
* Itaconate <=> Itaconyl-CoA. ATP + Itaconate + CoA <=> ADP + Orthophosphate + Itaconyl-CoA (R02404, EC 6.2.1.5). Catalysed by succinyl-CoA synthetase alpha subunit: sucD (JZ785_08250); succinyl-CoA synthetase beta subunit: sucC (JZ785_08255).
